EMBL GEMs Mycobacterium parafortuitum CCUG 20999: Alternate Carbon Metabolism
Organism: Mycobacterium parafortuitum CCUG 20999
96 reactions and 107 genes.
The model file names no subsystems; reactions are grouped by the subsystem or pathway that their identifiers have in BiGG, VMH, KEGG or MetaCyc, so a group may be only a fragment of its pathway.

- (S)-Propane-1,2-diol [extracellular space] <-> (S)-Propane-1,2-diol [cytosol]. S-Propane-1,2-diol facilitated transport, no gene assigned.
- H2O + 2-Hydroxyhepta-2-4-dienedioate -> 2,4-Dihydroxyhept-2-enedioate in the cytosol. 2hh24dd hydratase, encoded by WP_083141931.1.
- 2,4-Dihydroxyhept-2-enedioate -> Pyruvate + Succinic semialdehyde in the cytosol. 2,4-dihydroxyhept-2-ene-1,7-dioic acid aldolase (EC 4.1.2.52), encoded by WP_083141642.1.
- Methylisocitrate <-> Pyruvate + Succinate in the cytosol. Methylisocitrate lyase (EC 4.1.3.30), encoded by WP_083143445.1.
- Succinyl-CoA + 3-Methylbutanoic acid <-> Succinate + Isovaleryl-CoA in the cytosol. 3-oxoacid CoA-transferase (Succinyl-CoA: 3-methylbutanoate), encoded by WP_083145569.1.
- 4-Methyl-2-oxopentanoate + CoA + Ferredoxin (oxidized form 4:2) <-> CO2 + H+ + Isovaleryl-CoA + Ferredoxin (reduced form 4:2) in the cytosol. 4-methyl-2-oxopentaoate dehydrogenase (ferredoxin), no gene assigned.
- (S)-3-Methyl-2-oxopentanoate + CoA + Ferredoxin (oxidized form 4:2) <-> CO2 + H+ + 2-Methylbutanoyl-CoA + Ferredoxin (reduced form 4:2) in the cytosol. 3-methyl-2-oxopentanoate dehydrogenase (ferredoxin), no gene assigned.
- Propanoyl-CoA + Succinate -> Propionate (n-C3:0) + Succinyl-CoA in the cytosol. Propanoyl-CoA: succinate CoA-transferase (EC 2.8.3.1), encoded by WP_083145569.1.
- ATP + CoA + Propionate (n-C3:0) -> ADP + Phosphate + Propanoyl-CoA in the cytosol. Acetate-CoA ligase (ADP-forming) (EC 6.2.1.13), encoded by WP_083145929.1.
- H2O + Oxaloacetate + Propanoyl-CoA -> 2-Methylcitrate + CoA + H+ in the cytosol. 2-methylcitrate synthase (EC 2.3.3.5), no gene assigned.
- Succinyl-CoA -> (R)-Methylmalonyl-CoA in the cytosol. Methylmalonyl-CoA mutase (EC 5.4.99.2), encoded by WP_083144913.1 or (WP_083143350.1 and WP_083143351.1) or (WP_083145404.1 and WP_083145405.1).
- (R)-Methylmalonyl-CoA <-> (S)-Methylmalonyl-CoA in the cytosol. Methylmalonyl-CoA epimerase (EC 5.1.99.1), encoded by WP_083145363.1 or WP_083145477.1.
- 3-hydroxycinnamic acid + H+ + NADH + O2 -> 2,3-dihydroxicinnamic acid + H2O + NAD+ in the cytosol. 3-hydroxycinnamate hydroxylase (EC 1.14.13.127), encoded by WP_083145419.1.
- 2,3-dihydroxicinnamic acid + O2 -> H+ + 2-hydroxy-6-ketononatrienedioate in the cytosol. 2,3-dihydroxycinnamate 1,2-dioxygenase (EC 1.13.11.16), encoded by WP_083145456.1.
- H2O + 2-hydroxy-6-ketononatrienedioate -> Fumarate + H+ + 2-Oxopent-4-enoate in the cytosol. 2-hydroxy-6-ketononotrienedioate hydrolase (EC 3.7.1.14), encoded by WP_083141986.1.
- H2O + 2-Oxopent-4-enoate -> 4-Hydroxy-2-oxopentanoate in the cytosol. 2-oxopent-4-enoate hydratase (EC 4.2.1.80), encoded by WP_083141931.1.
- 4-Hydroxy-2-oxopentanoate -> Acetaldehyde + Pyruvate in the cytosol. 4-hydroxy-2-oxopentanoate aldolase (EC 4.1.3.39), encoded by WP_083141930.1.
- Acetaldehyde + H2O + NAD+ -> Acetate + 2 H+ + NADH in the cytosol. Aldehyde dehydrogenase (acetaldehyde, NAD) (EC 1.2.1.5), encoded by WP_083141206.1 or WP_083141921.1 or WP_083143475.1 or WP_083144394.1 or WP_083144999.1 or (WP_083141850.1 and WP_083143178.1).
- Acetaldehyde + H2O + NADP+ -> Acetate + 2 H+ + NADPH in the cytosol. Aldehyde dehydrogenase (acetaldehyde, NADP) (EC 1.2.1.5), encoded by WP_083144999.1.
- 3-(3-hydroxy-phenyl)propionate + H+ + NADH + O2 -> 3-(2,3-Dihydroxyphenyl)propanoate + H2O + NAD+ in the cytosol. 3-(3-hydroxy-phenyl)propionate hydroxylase (EC 1.14.13.127), encoded by WP_083145419.1.
- 3-(2,3-Dihydroxyphenyl)propanoate + O2 -> H+ + 2-Hydroxy-6-oxonona-2,4-diene-1,9-dioate in the cytosol. 2,3-dihydroxypheylpropionate 1,2-dioxygenase (EC 1.13.11.16), encoded by WP_083145456.1.
- H2O + 2-Hydroxy-6-oxonona-2,4-diene-1,9-dioate -> H+ + 2-Oxopent-4-enoate + Succinate in the cytosol. 2-hydroxy-6-ketonona-2,4-dienedioic acid hydrolase (EC 3.7.1.14), encoded by WP_083141986.1.
- 5-Dehydro-D-gluconate + H+ + NADPH <-> D-Gluconate + NADP+ in the cytosol. 5-dehydro-D-gluconate reductase (EC 1.1.1.69), encoded by WP_083145403.1.
- ATP + D-Gluconate -> 6-Phospho-D-gluconate + ADP + H+ in the cytosol. Gluconokinase (EC 2.7.1.12), encoded by WP_083142592.1.
- N-Acetyl-D-glucosamine 6-phosphate + H2O -> Acetate + D-Glucosamine 6-phosphate in the cytosol. N-acetylglucosamine-6-phosphate deacetylase (EC 3.5.1.25), encoded by WP_083146100.1.
- Methanol + NAD+ <-> Formaldehyde + H+ + NADH in the cytosol. Alcohol dehydrogenase (methanol) (EC 1.1.1.244), encoded by WP_083142492.1.
- D-Glyceraldehyde + H+ + NADH <-> Glycerol + NAD+ in the cytosol. Alcohol dehydrogenase (glycerol) (EC 1.1.1.72), encoded by WP_083141857.1 or WP_083141956.1.
- ATP + Glycerol -> ADP + Glycerol 3-phosphate + H+ in the cytosol. Glycerol kinase (EC 2.7.1.30), encoded by WP_083142941.1.
- NAD+ + Butanol <-> Butanal + H+ + NADH in the cytosol. Alcohol dehydrogenase (butanol) (EC 1.1.1, 1.1.1.-), encoded by WP_083142492.1 or WP_083142867.1.
- Butanal + H2O + NAD+ -> Butyrate (n-C4:0) + 2 H+ + NADH in the cytosol. Aldehyde dehydrogenase (butanal, NAD), encoded by WP_083143475.1.
- Acetyl-CoA + Butyrate (n-C4:0) -> Acetate + Butanoyl-CoA in the cytosol. Acetyl-CoA:butyrate-CoA transferase (EC 2.8.3.8), encoded by WP_083142965.1 and WP_083143045.1.
- H2O + NAD+ + Phenylacetaldehyde <-> 2 H+ + NADH + Phenylacetic acid in the cytosol. Aldehyde dehydrogenase (phenylacetaldehyde, NAD) (EC 1.2.1.5), encoded by WP_083141376.1 or WP_083145701.1.
- H2O + NADP+ + Propanal -> 2 H+ + NADPH + Propionate (n-C3:0) in the cytosol. Aldehyde dehydrogenase (propanal, NADP), encoded by WP_083144999.1.
- L-Arabinose <-> L-Ribulose in the cytosol. L-arabinose isomerase (EC 5.3.1.4), encoded by WP_083141220.1.
- ATP + L-Ribulose -> ADP + H+ + L-Ribulose 5-phosphate in the cytosol. L-ribulokinase (L-ribulose) (EC 2.7.1.16), encoded by WP_083141222.1 or WP_083142694.1.
- L-Ribulose 5-phosphate <-> D-Xylulose 5-phosphate in the cytosol. L-ribulose-phosphate 4-epimerase (EC 5.1.3.4), encoded by WP_083141221.1.
- L-Arginine + H2O -> L-Citrulline + Ammonium in the cytosol. Arginine deiminase (EC 3.5.3.6), encoded by WP_083144146.1 or WP_083145935.1 or WP_083145992.1.
- L-ascorbate-6-phosphate + H2O -> 3-keto-L-gulonate-6-phosphate + H+ in the cytosol. L-ascorbate 6-phosphate lactonase (EC 3.1.1.-), encoded by WP_083144584.1.
- 3-keto-L-gulonate-6-phosphate + H+ -> CO2 + L-Xylulose 5-phosphate in the cytosol. 3-keto-L-gulonate 6-phosphate decarboxylase (EC 4.1.1.85), no gene assigned.
- L-Xylulose 5-phosphate -> L-Ribulose 5-phosphate in the cytosol. L-xylulose 5-phosphate 3-epimerase (EC 5.1.3.22), encoded by WP_083141221.1.
- H2O + Cyclic diguanosine monophosphate -> H+ + 5-Phosphoguanylyl(3->5)guanosine in the cytosol. 3,5-cyclic-nucleotide phosphodiesterase, encoded by WP_083141407.1 or WP_083141867.1 or WP_083143285.1 or WP_083145138.1 or WP_083145885.1.
- 2-Dehydro-3-deoxy-D-gluconate + ATP -> 2-Dehydro-3-deoxy-D-gluconate 6-phosphate + ADP + H+ in the cytosol. 2-dehydro-3-deoxygluconokinase (EC 2.7.1.45), encoded by WP_083146489.1.
- ATP + D-Fructose 1-phosphate -> ADP + D-Fructose 1,6-bisphosphate + H+ in the cytosol. Fructose-1-phosphate kinase (EC 2.7.1.56), encoded by WP_083142762.1 or WP_083144401.1.
- D-Galactarate -> 5-Dehydro-4-deoxy-D-glucarate + H2O in the cytosol. Galactarate dehydratase (EC 4.2.1.42), no gene assigned.
- 5-Dehydro-4-deoxy-D-glucarate -> 2-Hydroxy-3-oxopropanoate + Pyruvate in the cytosol. 5-dehydro-4-deoxyglucarate aldolase (EC 4.1.2.20), encoded by WP_083143712.1.
- Hydroxypyruvate <-> 2-Hydroxy-3-oxopropanoate in the cytosol. Hydroxypyruvate isomerase (EC 5.3.1.22), encoded by WP_083146470.1.
- 2-Hydroxy-3-oxopropanoate + H+ + NADH <-> (R)-Glycerate + NAD+ in the cytosol. Tartronate semialdehyde reductase (EC 1.1.1.60), encoded by WP_083142093.1 or WP_083143922.1 or WP_083143923.1 or WP_083144157.1 or WP_083144490.1.
- H2O + Melibiose -> D-Galactose + D-Glucose in the cytosol. A-galactosidase (melibiose) (EC 3.2.1.22), encoded by WP_083143843.1.
- ATP + D-Galactose <-> ADP + Alpha-D-Galactose 1-phosphate + H+ in the cytosol. Galactokinase (EC 2.7.1.6), encoded by WP_083141652.1.
- Alpha-D-Galactose 1-phosphate + UDPglucose <-> D-Glucose 1-phosphate + UDPgalactose in the cytosol. UDPglucose--hexose-1-phosphate uridylyltransferase (EC 2.7.7.12), no gene assigned.
- D-Glucose 1-phosphate <-> D-Glucose 6-phosphate in the cytosol. Phosphoglucomutase (EC 5.4.2.5), encoded by WP_083141362.1 or WP_083144421.1.
- D-Glucose 6-phosphate + UDPglucose -> H+ + Alpha,alpha'-Trehalose 6-phosphate + UDP in the cytosol. Alpha,alpha-trehalose-phosphate synthase (UDP-forming) (EC 2.4.1.15), encoded by WP_083141882.1.
- H2O + Alpha,alpha'-Trehalose 6-phosphate -> Phosphate + Trehalose in the cytosol. Trehalose-phosphatase (EC 3.1.3.12), encoded by WP_083141993.1 or (WP_083141993.1 and WP_083145139.1).
- Trehalose <-> Maltose in the cytosol. Maltose trehalose isomerase (EC 5.4.99.16), encoded by WP_083142597.1.
- Maltose + Maltotriose -> D-Glucose + Maltotetraose in the cytosol. Amylomaltase (maltotriose) (EC 2.4.1.25), encoded by WP_083146891.1.
- D-Glucose <-> D-Fructose in the cytosol. Xylose isomerase (EC 5.3.1.5), encoded by WP_083142106.1.
- ATP + D-Fructose -> ADP + D-Fructose 6-phosphate + H+ in the cytosol. Hexokinase (D-fructose:ATP) (EC 2.7.1.4), encoded by WP_083144664.1.
- D-Mannose 6-phosphate <-> D-Fructose 6-phosphate in the cytosol. Mannose-6-phosphate isomerase (EC 5.3.1.8), encoded by WP_083143113.1 or WP_083143578.1.
- Maltose + Maltotetraose -> D-Glucose + Maltopentaose in the cytosol. Amylomaltase (maltotetraose) (EC 2.4.1.25), encoded by WP_083146891.1.
- Maltose + Maltopentaose -> D-Glucose + Maltohexaose in the cytosol. Amylomaltase (maltopentaose) (EC 2.4.1.25), encoded by WP_083146891.1.
- Maltose + Maltohexaose -> D-Glucose + Maltoheptaose in the cytosol. Amylomaltase (maltohexaose) (EC 2.4.1.25), encoded by WP_083146891.1.
- H2O + Maltoheptaose -> D-Glucose + Maltohexaose in the cytosol. Maltodextrin glucosidase (maltoheptaose) (EC 3.2.1.20), encoded by WP_083143843.1.
- H2O + Maltohexaose -> D-Glucose + Maltopentaose in the cytosol. Maltodextrin glucosidase (maltohexaose) (EC 3.2.1.20), encoded by WP_083143843.1.
- H2O + Maltopentaose -> D-Glucose + Maltotetraose in the cytosol. Maltodextrin glucosidase (maltopentaose) (EC 3.2.1.74), encoded by WP_083143843.1.
- H2O + Maltotetraose -> D-Glucose + Maltotriose in the cytosol. Maltodextrin glucosidase (maltotetraose), encoded by WP_083143843.1.
- H2O + Maltotriose -> D-Glucose + Maltose in the cytosol. Maltodextrin glucosidase (maltotriose) (EC 3.2.1.20), encoded by WP_083143843.1.
- UDPglucose <-> UDPgalactose in the cytosol. UDPglucose 4-epimerase (EC 5.1.3.2), encoded by WP_083141949.1 or WP_083142044.1 or WP_083142096.1 or WP_083142128.1 or WP_083142600.1 or WP_083143732.1 or WP_083145481.1 or WP_083146181.1.
- Galactitol 1-phosphate + NAD+ <-> H+ + NADH + D-Tagatose 6-phosphate in the cytosol. Galactitol-1-phosphate dehydrogenase (EC 1.1.1.251, 1.1.1.), encoded by WP_083144973.1.
- ATP + D-Tagatose 6-phosphate -> ADP + H+ + D-Tagatose 1,6-biphosphate in the cytosol. Phosphofructokinase (EC 2.7.1.56), encoded by WP_083144401.1.
- D-Tagatose 1,6-biphosphate <-> Dihydroxyacetone phosphate + Glyceraldehyde 3-phosphate in the cytosol. Tagatose-bisphosphate aldolase (EC 4.1.2.40), no gene assigned.
- H+ + Hydroxypyruvate + NADH -> (R)-Glycerate + NAD+ in the cytosol. Hydroxypyruvate reductase (NADH) (EC 1.1.1.81), encoded by WP_083143710.1.
- Myo-Inositol + NADP+ <-> H+ + NADPH + 2-Inosose in the cytosol. Ketoinositol reductase, encoded by WP_083146171.1.
- H2O + Lactose -> D-Galactose + D-Glucose in the periplasm. B-galactosidase (EC 3.2.1.23), no gene assigned.
- H2O + L-Lactaldehyde + NAD+ -> 2 H+ + L-Lactate + NADH in the cytosol. Lactaldehyde dehydrogenase (EC 1.2.1.22), encoded by WP_083141857.1 or WP_083142867.1 or WP_083143475.1 or WP_083144999.1.
- H+ + NADPH + O2 + Phenylacetyl-CoA -> H2O + NADP+ + Ring 1,2-epoxyphenylacetyl-CoA in the cytosol. Ring 1,2-phenylacetyl-CoA epoxidase (NADPH), no gene assigned.
- Ring 1,2-epoxyphenylacetyl-CoA <-> 2-oxepin-2(3H)-ylideneacetyl-CoA in the cytosol. Ring 1,2-epoxyphenylacetyl-CoA isomerase (oxepin-CoA forming), encoded by WP_083141422.1.
- 2-oxepin-2(3H)-ylideneacetyl-CoA + 2 H2O + NADP+ -> 3-oxo-5,6-dehydrosuberyl-CoA + 2 H+ + NADPH in the cytosol. Oxepin-CoA hydrolase/ 3-oxo-5,6-dehydrosuberyl-CoA semialdehyde dehydrogenase (NADP+), encoded by WP_083143256.1.
- 3-oxo-5,6-dehydrosuberyl-CoA + CoA -> 2,3-dehydroadipyl-CoA + Acetyl-CoA in the cytosol. 3-oxo-5,6-dehydrosuberyl-CoA thiolase (EC 2.3.1.223), encoded by WP_083141422.1 and WP_083145556.1.
- 2,3-dehydroadipyl-CoA + H2O <-> (3S)-3-Hydroxyadipyl-CoA in the cytosol. 2,3-dehydroadipyl-CoA hydratase (EC 4.2.1.17), encoded by WP_083141903.1 or WP_083145754.1.
- (3S)-3-Hydroxyadipyl-CoA + NAD+ <-> H+ + NADH + 3-Oxoadipyl-CoA in the cytosol. 3-hydroxyadipyl-CoA dehydrogenase (NAD+) (EC 1.1.1.35), no gene assigned.
- Acetyl-CoA + Hexanoate (n-C6:0) -> Acetate + Hexanoyl-CoA (n-C6:0CoA) in the cytosol. Acetyl-CoA:hexanoate-CoA transferase (EC 2.8.3.8), encoded by WP_083142965.1 and WP_083143045.1.
- 2-Phosphoglycolate + H2O -> Glycolate + Phosphate in the cytosol. Phosphoglycolate phosphatase (EC 3.1.3.18), encoded by WP_083141340.1 or WP_083145620.1 or WP_083145915.1 or WP_083146612.1.
- Glycolate + Ubiquinone-8 -> Glyoxylate + Ubiquinol-8 in the cytosol. Glycolate oxidase, encoded by WP_083144208.1.
- Glycolate + Menaquinone 8 -> Glyoxylate + Menaquinol 8 in the cytosol. Glycolate oxidase, encoded by WP_083144208.1.
- 2-Demethylmenaquinone 8 + Glycolate -> 2-Demethylmenaquinol 8 + Glyoxylate in the cytosol. Glycolate oxidase, encoded by WP_083144208.1.
- D-Mannose 1-phosphate <-> D-Mannose 6-phosphate in the cytosol. Phosphomannomutase (EC 5.4.2.8), encoded by WP_083143114.1 or WP_083145002.1 or WP_083146799.1.
- H2O + D-Mannose 6-phosphate -> D-Mannose + Phosphate in the cytosol. Mannose 6-phosphate phosphatase, encoded by WP_083145124.1.
- ATP + D-Mannose -> ADP + H+ + D-Mannose 6-phosphate in the cytosol. Hexokinase (D-mannose:ATP) (EC 2.7.1.7), no gene assigned.
- 2-Deoxy-D-ribose 1-phosphate <-> 2-Deoxy-D-ribose 5-phosphate in the cytosol. Phosphopentomutase 2 (deoxyribose) (EC 5.4.2.7), no gene assigned.
- 2-Deoxy-D-ribose 5-phosphate -> Acetaldehyde + Glyceraldehyde 3-phosphate in the cytosol. Deoxyribose-phosphate aldolase (EC 4.1.2.4), encoded by WP_083142154.1.
- ATP + D-Ribose -> ADP + H+ + Alpha-D-Ribose 5-phosphate in the cytosol. Ribokinase (EC 2.7.1.15), encoded by WP_083143544.1 or WP_083145143.1.
- 2-Oxoglutarate + O2 + Taurine -> Aminoacetaldehyde + CO2 + H+ + Sulfite + Succinate in the cytosol. Taurine dioxygenase (EC 1.14.11.17), encoded by WP_083144443.1.
- D-Xylose <-> D-Xylulose in the cytosol. Xylose isomerase (EC 5.3.1.5), encoded by WP_083142106.1.
- ATP + D-Xylulose -> ADP + H+ + D-Xylulose 5-phosphate in the cytosol. Xylulokinase (EC 2.7.1.17), encoded by WP_083141978.1 or WP_083145263.1.
- Formyl-CoA + Oxalate <-> Formate + Oxalyl-CoA in the cytosol. Formyl-CoA Transferase (EC 2.8.3.16), encoded by WP_083141417.1 or WP_083141633.1 or WP_083145433.1.
- H+ + Oxalyl-CoA -> CO2 + Formyl-CoA in the cytosol. Oxalyl-CoA decarboxylase (EC 4.1.1.8), encoded by WP_083142467.1 or WP_083144626.1.